RNA processing > organelle machinery > RNA modification > C-to-U RNA editing > PPR-type RNA editing factor activities > RNA editing factor (CRR21)
Calamus simplicifolius, MapMan bin assignment (PLAZA 5.0)

Identifier: 16.11.3.3.4.44
Parent bin: RNA processing > organelle machinery > RNA modification > C-to-U RNA editing > PPR-type RNA editing factor activities

Genes assigned to this bin (1):
- CALSI_Maker00017862
